DTDP-L-rhamnose biosynthesis in Novosphingobium malaysiense

Class: Carbohydrate biosynthesis. Proteins placed by automatic annotation (unreviewed entries).

Member: dTDP-4-dehydrorhamnose 3,5-epimerase (EC 5.1.3.13). Genes: LK12_20005 (A0A0B1ZJR0)
  dTDP-4-dehydro-6-deoxy-alpha-D-glucose = dTDP-4-dehydro-beta-L-rhamnose [RHEA:16969]
